# Fatty acid degradation - Olleya sp. Bg11-27
KEGG pathway oll00071
Organism: Olleya sp. Bg11-27 (Prokaryotes > Bacteria > Bacteroidota > Olleya)
Projected from a reference pathway through KEGG orthologs, so not all of it need apply to this organism.
Class: Metabolism > Lipid metabolism

Reactions:
  (S)-3-Hydroxyhexadecanoyl-CoA <=> 3-Oxopalmitoyl-CoA. (S)-3-Hydroxyhexadecanoyl-CoA + NAD+ <=> 3-Oxopalmitoyl-CoA + NADH + H+ (R04737, EC 1.1.1.35). Catalysed by 3-hydroxyacyl-CoA dehydrogenase: CW732_16585.
  3-Oxopalmitoyl-CoA <=> Tetradecanoyl-CoA + Acetyl-CoA. Tetradecanoyl-CoA + Acetyl-CoA <=> CoA + 3-Oxopalmitoyl-CoA (R03991, EC 2.3.1.16). Catalysed by acetyl-CoA acyltransferase: CW732_16590.
  (S)-3-Hydroxytetradecanoyl-CoA <=> 3-Oxotetradecanoyl-CoA. (S)-3-Hydroxytetradecanoyl-CoA + NAD+ <=> 3-Oxotetradecanoyl-CoA + NADH (R04739, EC 1.1.1.35). Catalysed by 3-hydroxyacyl-CoA dehydrogenase: CW732_16585.
  3-Oxotetradecanoyl-CoA <=> Lauroyl-CoA + Acetyl-CoA. Lauroyl-CoA + Acetyl-CoA <=> CoA + 3-Oxotetradecanoyl-CoA (R03858, EC 2.3.1.16). Catalysed by acetyl-CoA acyltransferase: CW732_16590.
  (S)-3-Hydroxydodecanoyl-CoA <=> 3-Oxododecanoyl-CoA. (S)-3-Hydroxydodecanoyl-CoA + NAD+ <=> 3-Oxododecanoyl-CoA + NADH + H+ (R04741, EC 1.1.1.35). Catalysed by 3-hydroxyacyl-CoA dehydrogenase: CW732_16585.
  3-Oxododecanoyl-CoA <=> Decanoyl-CoA + Acetyl-CoA. Decanoyl-CoA + Acetyl-CoA <=> CoA + 3-Oxododecanoyl-CoA (R04742, EC 2.3.1.16). Catalysed by acetyl-CoA acyltransferase: CW732_16590.
  (S)-Hydroxydecanoyl-CoA <=> 3-Oxodecanoyl-CoA. (S)-Hydroxydecanoyl-CoA + NAD+ <=> 3-Oxodecanoyl-CoA + NADH + H+ (R04743, EC 1.1.1.35). Catalysed by 3-hydroxyacyl-CoA dehydrogenase: CW732_16585.
  3-Oxodecanoyl-CoA <=> Octanoyl-CoA + Acetyl-CoA. Octanoyl-CoA + Acetyl-CoA <=> CoA + 3-Oxodecanoyl-CoA (R03778, EC 2.3.1.16). Catalysed by acetyl-CoA acyltransferase: CW732_16590.
  (S)-3-Hydroxyoctanoyl-CoA <=> 3-Oxooctanoyl-CoA. (S)-3-Hydroxyoctanoyl-CoA + NAD+ <=> 3-Oxooctanoyl-CoA + NADH + H+ (R04745, EC 1.1.1.35). Catalysed by 3-hydroxyacyl-CoA dehydrogenase: CW732_16585.
  3-Oxooctanoyl-CoA <=> Hexanoyl-CoA + Acetyl-CoA. Hexanoyl-CoA + Acetyl-CoA <=> CoA + 3-Oxooctanoyl-CoA (R04747, EC 2.3.1.16). Catalysed by acetyl-CoA acyltransferase: CW732_16590.
  (S)-Hydroxyhexanoyl-CoA <=> 3-Oxohexanoyl-CoA. (S)-Hydroxyhexanoyl-CoA + NAD+ <=> 3-Oxohexanoyl-CoA + NADH + H+ (R04748, EC 1.1.1.35). Catalysed by 3-hydroxyacyl-CoA dehydrogenase: CW732_16585.
  3-Oxohexanoyl-CoA <=> Butanoyl-CoA + Acetyl-CoA. Acetyl-CoA + Butanoyl-CoA <=> CoA + 3-Oxohexanoyl-CoA (R01177, EC 2.3.1.16, 2.3.1.9). Catalysed by acetyl-CoA C-acetyltransferase: CW732_11850; acetyl-CoA acyltransferase: CW732_16590.
  (S)-3-Hydroxybutanoyl-CoA <=> Acetoacetyl-CoA. (S)-3-Hydroxybutanoyl-CoA + NAD+ <=> Acetoacetyl-CoA + NADH + H+ (R01975, EC 1.1.1.35). Catalysed by 3-hydroxyacyl-CoA dehydrogenase: CW732_16585.
  Acetoacetyl-CoA <=> Acetyl-CoA. 2 Acetyl-CoA <=> CoA + Acetoacetyl-CoA (R00238, EC 2.3.1.16, 2.3.1.9). Catalysed by acetyl-CoA C-acetyltransferase: CW732_11850; acetyl-CoA acyltransferase: CW732_16590.
  Hexadecanoic acid <=> Palmitoyl-CoA. ATP + Hexadecanoic acid + CoA <=> AMP + Palmitoyl-CoA + Diphosphate (R01280, EC 6.2.1.3). Catalysed by long-chain-fatty-acid---CoA ligase: CW732_16575.
  Glutaryl-CoA => Crotonoyl-CoA. Glutaryl-CoA + FAD <=> FADH2 + Crotonoyl-CoA + CO2 (R02487, EC 1.3.8.6). Catalysed by glutaryl-CoA dehydrogenase: CW732_01370.
  Aldehyde <=> Fatty acid. Aldehyde + NAD+ + H2O <=> Fatty acid + NADH + H+ (R00631, EC 1.2.1.3). Catalysed by aldehyde dehydrogenase (NAD+): CW732_11345.

Modules complete in this genome:
  beta-Oxidation, acyl-CoA synthesis (M00086)
